One subsystem of EMBL GEMs Trichococcus pasteurii DSM 2381, a genome-scale metabolic model of Trichococcus pasteurii DSM 2381: 33 reactions and 8 genes.
The model file names no subsystems; reactions are grouped by the subsystem or pathway that their identifiers have in BiGG, VMH, KEGG or MetaCyc, so a group may be only a fragment of its pathway.

1. Acyl-CoA dehydrogenase (butanoyl-CoA), EC 1.3.99.3
   Butanoyl-CoA + FAD <=> Crotonoyl-CoA + FADH2  (cytosol)

2. 3-hydroxyacyl-CoA dehydratase (3-hydroxybutanoyl-CoA), EC 4.2.1.55
   (S)-3-Hydroxybutanoyl-CoA <=> Crotonoyl-CoA + H2O  (cytosol)

3. Acyl-CoA dehydrogenase (dodecanoyl-CoA), EC 1.3.99.3
   Dodecanoyl-CoA (n-C12:0CoA) + FAD => Trans-Dodec-2-enoyl-CoA + FADH2  (cytosol)

4. 3-hydroxyacyl-CoA dehydratase (3-hydroxydodecanoyl-CoA), EC 4.2.1.74
   (S)-3-Hydroxydodecanoyl-CoA <=> Trans-Dodec-2-enoyl-CoA + H2O  (cytosol)

5. 3-cis-2-trans-enoyl-CoA isomerase, EC 5.3.3.8
   Tetradecenoyl-CoA (n-C14:1CoA) <=> Trans-Tetradec-2-enoyl-CoA  (cytosol)
   Genes: WP_086943566.1

6. 3-hydroxyacyl-CoA dehydratase (3-hydroxytetradecanoyl-CoA), EC 4.2.1.74
   (S)-3-Hydroxytetradecanoyl-CoA <=> H2O + Trans-Tetradec-2-enoyl-CoA  (cytosol)

7. 3-cis-2-trans-enoyl-CoA isomerase, EC 5.3.3.8
   Hexadecenoyl-CoA (n-C16:1CoA) <=> Trans-Hexadec-2-enoyl-CoA  (cytosol)
   Genes: WP_086943566.1

8. 3-cis-2-trans-enoyl-CoA isomerase, EC 5.3.3.8
   Octadecenoyl-CoA (n-C18:1CoA) <=> Trans-Octadec-2-enoyl-CoA  (cytosol)
   Genes: WP_086943566.1

9. 3-hydroxyacyl-CoA dehydratase (3-hydroxydecanoyl-CoA), EC 4.2.1.74
   (S)-3-Hydroxydecanoyl-CoA <=> Trans-Dec-2-enoyl-CoA + H2O  (cytosol)

10. Acyl-CoA dehydrogenase (decanoyl-CoA), EC 1.3.99.3
   Decanoyl-CoA (n-C10:0CoA) + FAD <=> Trans-Dec-2-enoyl-CoA + FADH2  (cytosol)

11. 3-hydroxyacyl-CoA dehydrogenase (acetoacetyl-CoA), EC 1.1.1.35
   (S)-3-Hydroxybutanoyl-CoA + NAD+ => Acetoacetyl-CoA + H+ + NADH  (cytosol)
   Genes: WP_086943566.1

12. Acetyl-CoA C-acetyltransferase, EC 2.3.1.9
   2 Acetyl-CoA <=> Acetoacetyl-CoA + CoA  (cytosol)
   Genes: WP_086942322.1 or WP_086942733.1

13. 3-hydroxyacyl-CoA dehydrogenase (3-oxodecanoyl-CoA), EC 1.1.1.35
   (S)-3-Hydroxydecanoyl-CoA + NAD+ => 3-Oxodecanoyl-CoA + H+ + NADH  (cytosol)
   Genes: WP_086943566.1

14. Acetyl-CoA C-acyltransferase (octanoyl-CoA) (r), EC 2.3.1.9
   Acetyl-CoA + Octanoyl-CoA (n-C8:0CoA) <=> 3-Oxodecanoyl-CoA + CoA  (cytosol)
   Genes: WP_086942733.1

15. 3-hydroxyacyl-CoA dehydrogenase (3-oxododecanoyl-CoA), EC 1.1.1.35
   (S)-3-Hydroxydodecanoyl-CoA + NAD+ => 3-Oxododecanoyl-CoA + H+ + NADH  (cytosol)
   Genes: WP_086943566.1

16. Acetyl-CoA C-acyltransferase (decanoyl-CoA) (r), EC 2.3.1.9
   3-Oxododecanoyl-CoA + CoA => Acetyl-CoA + Decanoyl-CoA (n-C10:0CoA)  (cytosol)
   Genes: WP_086942733.1

17. Acetyl-CoA C-acyltransferase (butanoyl-CoA) (r), EC 2.3.1.9
   Acetyl-CoA + Butanoyl-CoA <=> 3-Oxohexanoyl-CoA + CoA  (cytosol)
   Genes: WP_086942322.1 or WP_086942733.1

18. Acetyl-CoA C-acyltransferase (hexanoyl-CoA) (r), EC 2.3.1.9
   Acetyl-CoA + Hexanoyl-CoA (n-C6:0CoA) <=> 3-Oxooctanoyl-CoA + CoA  (cytosol)
   Genes: WP_086942733.1

19. 3-hydroxyacyl-CoA dehydrogenase (3-oxooctanoyl-CoA), EC 1.1.1.35
   3-Oxooctanoyl-CoA + H+ + NADH <=> (S)-3-Hydroxyoctanoyl-CoA + NAD+  (cytosol)

20. 3-hydroxyacyl-CoA dehydrogenase (3-oxooctanoyl-CoA), EC 1.1.1.35
   (S)-3-Hydroxyoctanoyl-CoA + NAD+ => 3-Oxooctanoyl-CoA + H+ + NADH  (cytosol)
   Genes: WP_086943566.1

21. Acetyl-CoA C-acyltransferase (dodecanoyl-CoA) (r), EC 2.3.1.9
   Acetyl-CoA + Dodecanoyl-CoA (n-C12:0CoA) <=> 3-Oxotetradecanoyl-CoA + CoA  (cytosol)
   Genes: WP_086942733.1

22. Acetyl-CoA C-acyltransferase (tetradecanoyl-CoA) (r), EC 2.3.1.9
   Acetyl-CoA + Tetradecanoyl-CoA (n-C14:0CoA) <=> 3-Oxohexadecanoyl-CoA + CoA  (cytosol)
   Genes: WP_086942733.1

23. 3-hydroxyacyl-CoA dehydrogenase (3-oxohexadecanoyl-CoA), EC 1.1.1.35
   3-Oxohexadecanoyl-CoA + H+ + NADH <=> (S)-3-Hydroxyhexadecanoyl-CoA + NAD+  (cytosol)

24. 3-hydroxyacyl-CoA dehydrogenase (3-oxohexadecanoyl-CoA), EC 1.1.1.35
   (S)-3-Hydroxyhexadecanoyl-CoA + NAD+ => 3-Oxohexadecanoyl-CoA + H+ + NADH  (cytosol)
   Genes: WP_086943566.1

25. Acetyl-CoA carboxylase, EC 6.4.1.2
   Acetyl-CoA + ATP + Bicarbonate => ADP + H+ + Malonyl-CoA + Phosphate  (cytosol)

26. Malonyl-CoA-ACP transacylase, EC 2.3.1.86
   Acyl carrier protein + Malonyl-CoA <=> CoA + Malonyl-[acyl-carrier protein]  (cytosol)
   Genes: WP_086941332.1 and WP_086941651.1

27. Beta-ketoacyl-ACP synthase, EC 2.3.1.86
   Acetyl-ACP + H+ + Malonyl-[acyl-carrier protein] => Acyl carrier protein + Acetoacetyl-ACP + CO2  (cytosol)
   Genes: WP_086941333.1 or WP_086942940.1

28. Acetyl-CoA ACP transacylase, EC 2.3.1.86
   Acyl carrier protein + Acetyl-CoA <=> Acetyl-ACP + CoA  (cytosol)
   Genes: WP_086942940.1 or (WP_086941330.1 and WP_086941651.1)

29. Beta-ketoacyl-ACP synthase (2), EC 2.3.1.180
   Acetyl-CoA + H+ + Malonyl-[acyl-carrier protein] => Acetoacetyl-ACP + CO2 + CoA  (cytosol)
   Genes: WP_086941330.1 or WP_086942940.1

30. Malonyl-ACP decarboxylase, EC 4.1.1.87
   H+ + Malonyl-[acyl-carrier protein] => Acetyl-ACP + CO2  (cytosol)
   Genes: WP_086942940.1

31. 3-hydroxyacyl-CoA dehydrogenase (3-oxotetradecanoyl-CoA), EC 1.1.1.35
   (S)-3-Hydroxytetradecanoyl-CoA + NAD+ => 3-Oxotetradecanoyl-CoA + H+ + NADH  (cytosol)
   Genes: WP_086943566.1

32. 3-hydroxyacyl-CoA dehydrogenase (3-oxooctadecanoyl-CoA), peroxisomal, EC 1.1.1.35
   3-Oxooctadecanoyl-CoA + H+ + NADH <=> (S)-3-Hydroxyoctadecanoyl-CoA + NAD+  (cytosol)

33. 3-hydroxyacyl-CoA dehydrogenase (3-oxooctadecanoyl-CoA), EC 1.1.1.35
   (S)-3-Hydroxyoctadecanoyl-CoA + NAD+ => 3-Oxooctadecanoyl-CoA + H+ + NADH  (cytosol)
   Genes: WP_086943566.1

Genes: WP_086942322.1, WP_086942733.1, WP_086942940.1, WP_086941330.1, WP_086941651.1, WP_086943566.1, WP_086941333.1, WP_086941332.1

Subsystem: Membrane Lipid Metabolism